Alpha-ribazole biosynthesis in Alkalitalea saponilacus

Class: Nucleoside biosynthesis. Proteins placed by automatic annotation (unreviewed entries).

Sub-pathway: alpha-ribazole from 5,6-dimethylbenzimidazole
Step 1 of 2: nicotinate-nucleotide--dimethylbenzimidazole phosphoribosyltransferase (EC 2.4.2.21). Genes: cobT (SAMN03080601_00637, A0A1T5BUG1)
  5,6-dimethylbenzimidazole + nicotinate beta-D-ribonucleotide = alpha-ribazole 5'-phosphate + nicotinate + H(+) [RHEA:11196]
